MapMan bin: Cytoskeleton organisation > nuclear dynamics > nuclear shape determination > regulatory factor (NEAP)
Species: Zea mays
Database: MapMan bin assignment (PLAZA 5.0)
Identifier: 20.4.3.3
Parent bin: Cytoskeleton organisation > nuclear dynamics > nuclear shape determination

Genes assigned to this bin (5):
- LOC100272375 (uncharacterized LOC100272375)
- LOC100282727 (plant IF-like protein)
- Zm00001eb052040
- Zm00001eb075980
- Zm00001eb080250
